One subsystem of AGORA2 Lactobacillus oligofermentans DSM 15707 LMG 22743, a genome-scale metabolic model of Lactobacillus oligofermentans DSM 15707 LMG 22743, version 2.01: 6 reactions.
Reactions are grouped by the subsystem they have in other AGORA2 strains.

1. Cobinamide adenyltransferase, EC 2.5.1.17
   ATP + Cobinamide + H+ <=> Adenosyl cobinamide + triphosphate(5-)  (cytoplasm)

2. Adenosyl cobinamide kinase, EC 2.7.1.156
   Adenosyl cobinamide + ATP => Adenosyl cobinamide phosphate + ADP + H+  (cytoplasm)

3. Adenosyl cobinamide phosphate guanyltransferase, EC 2.7.1.156
   Adenosyl cobinamide phosphate + GTP + H+ => Adenosine-GDP-cobinamide + Diphosphate  (cytoplasm)

4. Adenosylcobalamin 5-phosphate synthase, EC 3.1.3.73
   Adenosine-GDP-cobinamide + N1-(alpha-D-ribosyl)-5,6-dimethylbenzimidazole => Adenosylcobalamin + GMP + H+  (cytoplasm)

5. Oxygen Independent coproporphyrinogen-III oxidase, EC 1.3.99.22
   2 S-Adenosyl-L-methionine + Coproporphyrinogen III => 2 CO2 + 2 5-Deoxyadenosine + 2 L-methionine + Protoporphyrinogen IX  (cytoplasm)

6. alpha-ribazole 5-phosphate phosphatase, EC 3.1.3.-
   N1-(5-Phospho-alpha-D-ribosyl)-5,6-dimethylbenzimidazole + H2O => phosphate + N1-(alpha-D-ribosyl)-5,6-dimethylbenzimidazole  (cytoplasm)

Subsystem: Vitamin B12 metabolism